Organism: Marinifilum breve. Proteins placed by automatic annotation (unreviewed entries).

Sub-pathway: 1,4-dihydroxy-2-naphthoate from chorismate
Step 2 of 7: 2-succinyl-5-enolpyruvyl-6-hydroxy-3-cyclohexene-1-carboxylic-acid synthase (EC 2.2.1.9). Genes: menD (DF185_10410, A0A2V4A1X6)
  isochorismate + 2-oxoglutarate + H(+) = 5-enolpyruvoyl-6-hydroxy-2-succinyl-cyclohex-3-ene-1-carboxylate + CO2 [RHEA:25593]
Step 6 of 7: 1,4-dihydroxy-2-naphthoyl-CoA synthase (EC 4.1.3.36). Genes: menB (DF185_10405, A0A2V3ZZS7)
  2-succinylbenzoyl-CoA + H(+) = 1,4-dihydroxy-2-naphthoyl-CoA + H2O [RHEA:26562]

Pathway: 1,4-dihydroxy-2-naphthoate biosynthesis (quinol/quinone metabolism) in Marinifilum breve.
